N(7)-methylguanine-tRNA biosynthesis in Sphingomonas baiyangensis

Class: tRNA modification. Proteins placed by automatic annotation (unreviewed entries).

Member: tRNA (guanine(46)-N(7))-methyltransferase (EC 2.1.1.33). Genes: trmB (FBR43_12105, A0A4U1L555)
  guanosine(46) in tRNA + S-adenosyl-L-methionine = N(7)-methylguanosine(46) in tRNA + S-adenosyl-L-homocysteine [RHEA:42708]
